Gut microbiome atlas model msp_1140: alpha-Linolenic acid metabolism
Organism: unclassified Gordonibacter (metagenomic species pangenome msp_1140)
3 reactions.
The model file names no subsystems; reactions are grouped by the subsystem or pathway that their identifiers have in BiGG, VMH, KEGG or MetaCyc, so a group may be only a fragment of its pathway.

- H2O + trans-2-Enoyl-OPC8-CoA -> 3-Hydroxy-OPC8-CoA in the cytosol. rxn07679 (EC 4.2.1.17, 4.2.1.74), no gene assigned.
- H2O + trans-2-Enoyl-OPC6-CoA -> 3-Hydroxy-OPC6-CoA in the cytosol. rxn07683 (EC 4.2.1.17, 4.2.1.74), no gene assigned.
- H2O + trans-2-Enoyl-OPC4-CoA -> 3-Hydroxy-OPC4-CoA in the cytosol. rxn07687 (EC 4.2.1.17, 4.2.1.74), no gene assigned.